Pathway: RNA polymerase - Flavobacterium soyae
KEGG pathway fsf03020
Organism: Flavobacterium soyae (Prokaryotes > Bacteria > Bacteroidota > Flavobacterium)
The steps and any description are KEGG's general ones. This genome's genes are matched to them by orthology.
Only part of this genome's gene assignments is listed here.
Class: Genetic Information Processing > Transcription

[Genes]
- rpoB (AABD74_09985): DNA-directed RNA polymerase subunit beta [K03043; EC 2.7.7.6]
- rpoC (AABD74_09990): DNA-directed RNA polymerase subunit beta' [K03046; EC 2.7.7.6]
